Organism: Pontibacter indicus. Proteins placed by automatic annotation (unreviewed entries).

Sub-pathway: 2-dehydro-3-deoxy-D-gluconate from pectin
Step 1 of 5: pectinesterase (EC 3.1.1.11). Genes: SAMN05444128_3575 (A0A1R3XRC6), SAMN05444128_3571 (A0A1R3XRG2)
  [(1->4)-alpha-D-galacturonosyl methyl ester](n) + n H2O = [(1->4)-alpha-D-galacturonosyl](n) + n methanol + n H(+) [RHEA:22380]
Step 4 of 5: 5-dehydro-4-deoxy-D-glucuronate isomerase (EC 5.3.1.17). Genes: kduI (SAMN05444128_3564, A0A1R3XRA8)
  5-dehydro-4-deoxy-D-glucuronate = 3-deoxy-D-glycero-2,5-hexodiulosonate [RHEA:23896]

Pathway: pectin degradation (glycan metabolism) in Pontibacter indicus.
